Clusters of the STRING functional association network
Organism: Acinetobacter guillouiae

D-alanine catabolic process, and Aminotransferases, class-I, pyridoxal-phosphate-binding site: dadA, dadA-2, dadA-3, tyrB, hpd, aspB
Alanine racemase, and RutC family, YoaB-like: AS4_35350, cycA, AS4_35370, dadX, alr
Lipid oxidation, and Carnitine catabolic process: fadB, fadA, catF, fadH, GCA_000829655_00536, AS4_30750, AS4_23170, AS4_21610, fadE, AS4_21690, AS4_21900, AS4_21910, AS4_21920, AS4_21930, etfA, etfB, mmsA-3, fadE-2, fadE-3, AS4_36750, fadJ, gcdH, AS4_27120, AS4_26210, AS4_25470, AS4_37960, etfD, catF-2, paaH, paaF, AS4_15350, dcaA, dcaF, dcaH, dcaE, dcaA-2, acdB, paaG-3, AS4_16040, atoD, atoA, atoB, alkK, acdA, acdB-2, AS4_06980, AS4_07320, mmsA-4, AS4_09530
Lipid oxidation, and Carnitine catabolic process: fadB, fadA, catF, AS4_30750, AS4_23170, AS4_21610, AS4_21690, AS4_21900, AS4_21910, AS4_21920, AS4_21930, mmsA-3, fadE-2, fadE-3, AS4_36750, fadJ, gcdH, AS4_27120, AS4_25470, AS4_37960, catF-2, paaH, paaF, AS4_15350, dcaA, dcaF, dcaH, dcaE, dcaA-2, acdB, paaG-3, AS4_16040, atoD, atoA, atoB, AS4_07320, mmsA-4, AS4_09530
Valine, leucine and isoleucine degradation: fadB, fadA, catF, AS4_30750, AS4_21920, AS4_21930, mmsA-3, fadE-2, fadE-3, AS4_36750, fadJ, gcdH, AS4_25470, catF-2, atoD, atoA, atoB, AS4_07320, mmsA-4
Thiolase, C-terminal, and beta-Alanine metabolism: fadB, fadA, catF, AS4_30750, AS4_21920, AS4_21930, mmsA-3, AS4_36750, fadJ, AS4_25470, catF-2, AS4_07320, mmsA-4
Thiolase, conserved site, and 3-hydroxyacyl-CoA dehydrogenase activity: fadB, fadA, AS4_30750, AS4_36750, fadJ
Methylmalonate-semialdehyde dehydrogenase, and AMP binding: AS4_21920, AS4_21930, mmsA-3, AS4_07320, mmsA-4
Enoyl-CoA hydratase/isomerase, and 3-hydroxyacyl-CoA dehydrogenase, C-terminal: AS4_23170, AS4_21610, AS4_21690, AS4_21900, AS4_21910, AS4_37960, paaH, paaF, AS4_15350, dcaA, dcaF, dcaH, dcaE, dcaA-2, acdB, paaG-3, AS4_16040, AS4_09530
Caprolactam degradation, and 3-hydroxyacyl-CoA dehydrogenase, C-terminal: AS4_21910, paaH, paaF, AS4_15350, dcaA, dcaF, dcaH, dcaE, dcaA-2, acdB, paaG-3, AS4_09530
Caprolactam degradation, and 3-hydroxyacyl-CoA dehydrogenase: AS4_21910, paaH, paaF, AS4_15350, dcaA, dcaA-2
Electron transfer flavoprotein domain, and Electron-transferring-flavoprotein dehydrogenase activity: fadH, GCA_000829655_00536, etfA, etfB, etfD
Phenylacetate catabolic process: paaG, paaX, paaK, paaG-2, paaE, paaD, paaC, paaB, paaA, paaZ
Phenylacetate catabolic process: paaE, paaD, paaC, paaB, paaA
Isoprenoid catabolic process: AS4_37390, accD, fadE-4, liuC, liuD
MaoC-like dehydratase domain, and acyl-CoA dehydrogenase activity: AS4_22630, AS4_22620, AS4_22610, AS4_22600, AS4_22590
Mixed, incl. tRNA methyltransferase activity, and MaoC like domain: AS4_25460, AS4_25450, AS4_25440, trmB, AS4_09140, trmL
Citrate cycle (TCA cycle), and Propanoate metabolism: gcvH, ackA, pta, fumA, AS4_05230, mmsA, bauA, icd, idh, maeB, lipA, accB, accC, mmsB, mmsA-2, AS4_25240, glcB, sucD, sucC, lpd, sucB, sucA, sdhB, sdhA, sdhD, sdhC, gltA, accD-2, pckG, maeA, acs, prpB, prpC, fumC, AS4_26200, AS4_37970, AS4_40760, aceF, aceE, ppc, AS4_33520, budC, acoD, acoC, acoB, acoA, lipA-2, AS4_33590, mdh, purU, AS4_04720, gabD, acnB, mqo, acnA, accA, AS4_07590, aceA, AS4_09630, lipB
Tricarboxylic acid cycle, and Propanoate metabolism: ackA, pta, fumA, mmsA, bauA, icd, idh, maeB, accB, accC, mmsB, mmsA-2, AS4_25240, glcB, sucD, sucC, sdhB, sdhA, sdhD, sdhC, gltA, accD-2, pckG, maeA, acs, prpB, prpC, fumC, AS4_26200, AS4_37970, AS4_40760, ppc, mdh, purU, AS4_04720, gabD, acnB, mqo, acnA, accA, AS4_07590, aceA, AS4_09630
Tricarboxylic acid cycle, and Malic enzyme activity: fumA, icd, idh, maeB, glcB, sucD, sucC, sdhB, sdhA, sdhD, sdhC, gltA, pckG, maeA, fumC, ppc, mdh, purU, gabD, acnB, mqo, acnA, aceA
Citrate cycle (TCA cycle): icd, idh, sucD, sucC, sdhB, sdhA, sdhD, sdhC, gltA, gabD, acnB, acnA
Succinate dehydrogenase activity, and CoA-ligase: sucD, sucC, sdhB, sdhA, sdhD, sdhC
Isocitrate dehydrogenase (NADP+) activity, and Citrate dehydratase activity: icd, idh, gltA, acnB, acnA
Mixed, incl. Malate dehydrogenase activity, and Fumarate hydratase activity: fumA, maeB, glcB, pckG, maeA, fumC, ppc, mdh, purU, mqo, aceA
Malate metabolic process, and Fumarate hydratase activity: fumA, maeB, maeA, fumC, mdh
acyl-CoA biosynthetic process, and 3-hydroxyisobutyrate dehydrogenase-related: ackA, pta, mmsA, bauA, accB, accC, mmsB, mmsA-2, AS4_25240, accD-2, acs, AS4_26200, AS4_37970, AS4_40760, AS4_04720, accA
acyl-CoA biosynthetic process, and Biotin: ackA, pta, accB, accC, accD-2, acs, AS4_26200, AS4_40760, AS4_04720, accA
acetyl-CoA carboxylase complex: accB, accC, accD-2, AS4_04720, accA
acetyl-CoA metabolic process: ackA, pta, acs, AS4_26200, AS4_40760
3-hydroxyisobutyrate dehydrogenase-related, and Thymine metabolic process: mmsA, bauA, mmsB, mmsA-2, AS4_25240, AS4_37970
Mixed, incl. Lipoyl, and Thiamin diphosphate-binding fold: gcvH, AS4_05230, lipA, lpd, sucB, sucA, aceF, aceE, AS4_33520, budC, acoD, acoC, acoB, acoA, lipA-2, AS4_33590, lipB
Lipoyl, and Oxidoreductase activity, acting on the aldehyde or oxo group of donors, disulfide as acceptor: gcvH, AS4_05230, lpd, sucB, sucA, aceF, aceE, acoD, acoC, acoB, acoA
Dihydrolipoyl dehydrogenase activity, and 2-oxo acid dehydrogenase, lipoyl-binding site: gcvH, AS4_05230, lpd, sucB, sucA
Ribosome: tuf, rplL, rplJ, rplA, rplK, rpmH, fusA, rpsG, rpsL, rpmF, rpsA, rpsT, rplI, rpsR, rpsF, rplQ, rpsD, rpsK, rpsM, rpmJ, secY, rplO, rpmD, rpsE, rplR, rplF, rpsH, rpsN, rplE, rplX, rplN, rpsQ, rpmC, rplP, rpsC, rplV, rpsS, rplB, rplW, rplD, rplC, rpsJ, rpsO, rpmB, rpmG, rplS, rpsP, tsf, rpsB, efp, rpsU, rpmI, rplT, rpsI, rplM, rplU, rpmA
Mixed, incl. Pentose phosphate pathway, and Glycolysis: eno, tal, fbp, rpe, manB, pgi, rpiA, pgk, fda, tkt, suhB, nudF, glmM, nusB, glmU, glmS, tpiA, gpmI, gap, epd, algC, AS4_09260
Pentose phosphate pathway, and Glycolysis: eno, tal, fbp, rpe, pgi, rpiA, pgk, fda, tkt, nudF, tpiA, gpmI, gap, epd, algC, AS4_09260
Glycolysis, and Glyceraldehyde 3-phosphate dehydrogenase, active site: eno, tal, fbp, pgi, pgk, fda, tkt, tpiA, gpmI, gap, epd
Glyceraldehyde 3-phosphate dehydrogenase, active site, and Glycolysis: pgk, fda, tpiA, gap, epd
Ribosome: rplL, rplJ, rplA, rplK, fusA, rpsG, rpsL, rpmF, rplI, rpsR, rpsF, rplQ, rpsD, rpsK, rpsM, rpmJ, secY, rplO, rpmD, rpsE, rplR, rplF, rpsH, rpsN, rplE, rplX, rplN, rpsQ, rpmC, rplP, rpsC, rplV, rpsS, rplB, rplW, rplD, rplC, rpsJ, rpsO, rpmB, rpmG, rplS, rpsP, rpsB, rpmI, rplT, rpsI, rplM, rplU, rpmA
Pentose phosphate pathway: rpe, rpiA, nudF, algC, AS4_09260
